Organism: Dactylococcopsis salina PCC 8305. Proteins placed by automatic annotation (unreviewed entries).

Sub-pathway: UDP-alpha-D-glucuronate from UDP-alpha-D-glucose
Step 1 of 1: UDP-glucose 6-dehydrogenase (EC 1.1.1.22). Genes: Dacsa_2257 (K9YXN4)
  UDP-alpha-D-glucose + 2 NAD(+) + H2O = UDP-alpha-D-glucuronate + 2 NADH + 3 H(+) [RHEA:23596]

Pathway: UDP-alpha-D-glucuronate biosynthesis (nucleotide-sugar biosynthesis) in Dactylococcopsis salina PCC 8305.
